Protein sumoylation in Monopterus albus

Class: Protein modification. Proteins placed by automatic annotation (unreviewed entries).

Other members. Genes: ENSMALG00000006044.1 (A0A3Q3ITB9), ENSMALG00000007092.1 (A0A3Q3IXF9), ENSMALG00000007511.1 (A0A3Q3J239), ENSMALG00000008129.1 (A0A3Q3J4C0), ENSMALG00000013183.1 (A0A3Q3JQG2), ENSMALG00000020311.1 (A0A3Q3KI65)
